Organism: Corticimicrobacter populi. Proteins placed by automatic annotation (unreviewed entries).

Sub-pathway: 5-aminolevulinate from L-glutamyl-tRNA(Glu)
Step 1 of 2: glutamyl-tRNA reductase (EC 1.2.1.70). Genes: hemA (DD235_12655, A0A2V1JYN0)
  (S)-4-amino-5-oxopentanoate + tRNA(Glu) + NADP(+) = L-glutamyl-tRNA(Glu) + NADPH + H(+) [RHEA:12344]
Step 2 of 2: glutamate-1-semialdehyde 2,1-aminomutase (EC 5.4.3.8). Genes: hemL (DD235_06310, A0A2V1K4Y5)
  (S)-4-amino-5-oxopentanoate = 5-aminolevulinate [RHEA:14265]

Sub-pathway: coproporphyrinogen-III from 5-aminolevulinate
Step 1 of 4: porphobilinogen synthase (EC 4.2.1.24). Genes: DD235_13430 (A0A2V1JV04)
  2 5-aminolevulinate = porphobilinogen + 2 H2O + H(+) [RHEA:24064]
Step 2 of 4: hydroxymethylbilane synthase (EC 2.5.1.61). Genes: hemC (DD235_09590, A0A2V1K2H1)
  4 porphobilinogen + H2O = hydroxymethylbilane + 4 NH4(+) [RHEA:13185]
Step 4 of 4: uroporphyrinogen decarboxylase (EC 4.1.1.37). Genes: hemE (DD235_06090, A0A2V1K4U5)
  uroporphyrinogen III + 4 H(+) = coproporphyrinogen III + 4 CO2 [RHEA:19865]

Sub-pathway: protoporphyrinogen-IX from coproporphyrinogen-III (AdoMet route)
Step 1 of 1: coproporphyrinogen dehydrogenase (EC 1.3.98.3). Genes: hemN (DD235_00915, A0A2V1K7Q0)
  coproporphyrinogen III + 2 S-adenosyl-L-methionine = protoporphyrinogen IX + 2 5'-deoxyadenosine + 2 L-methionine + 2 CO2 [RHEA:15425]

Sub-pathway: protoporphyrinogen-IX from coproporphyrinogen-III (O2 route)
Step 1 of 1: coproporphyrinogen oxidase (EC 1.3.3.3). Genes: hemF (DD235_08875, A0A2V1K040)
  coproporphyrinogen III + O2 + 2 H(+) = protoporphyrinogen IX + 2 CO2 + 2 H2O [RHEA:18257]

Sub-pathway: protoporphyrin-IX from protoporphyrinogen-IX
Step 1 of 1. Genes: DD235_11500 (A0A2V1JX14)
  protoporphyrinogen IX + 3 A = protoporphyrin IX + 3 AH2 [RHEA:62000]

Pathway: protoporphyrin-IX biosynthesis (porphyrin-containing compound metabolism) in Corticimicrobacter populi.
